Mycolic acid biosynthesis in Ornithinimicrobium humiphilum

Class: Lipid metabolism. Proteins placed by automatic annotation (unreviewed entries).

Member: enoyl-[acyl-carrier-protein] reductase (NADH) (EC 1.3.1.9). Genes: FB476_1827 (A0A543KPD0)
  a 2,3-saturated acyl-[ACP] + NAD(+) = a (2E)-enoyl-[ACP] + NADH + H(+) [RHEA:10240]
